# ABC transporters - Fontisphaera persica
KEGG pathway fpes02010
Organism: Fontisphaera persica (Prokaryotes > Bacteria > Verrucomicrobiota > Fontisphaera)
The steps and any description are KEGG's general ones. This genome's genes are matched to them by orthology.
Class: Environmental Information Processing > Membrane transport

The ATP-binding cassette (ABC) transporters form one of the largest known protein families, and are widespread in bacteria, archaea, and eukaryotes. They couple ATP hydrolysis to active transport of a wide variety of substrates such as ions, sugars, lipids, sterols, peptides, proteins, and drugs. The structure of a prokaryotic ABC transporter usually consists of three components; typically two integral membrane proteins each having six transmembrane segments, two peripheral proteins that bind and hydrolyze ATP, and a periplasmic (or lipoprotein) substrate-binding protein. Many of the genes for the three components form operons as in fact observed in many bacterial and archaeal genomes. On the other hand, in a typical eukaryotic ABC transporter, the membrane spanning protein and the ATP-binding protein are fused, forming a multi-domain protein with the membrane-spanning domain (MSD) and the nucleotide-binding domain (NBD).

Interactions and regulation (reference wiring, genes placed by orthology):
- Sulfate/Thiosulfate is linked to the complex of NXS98_03295 [cysA] + cysW + cysT (relation type not given).
- Orthophosphate is linked to the complex of pstB/NXS98_01190 [pstB]/NXS98_01195 [pstB] + pstA + pstC + NXS98_01175 [pstS]/NXS98_02095 [pstS] (relation type not given).
- Molybdate/Tungstate is linked to NXS98_15965 [wtpC] (relation type not given).
- Lipopolysaccharide is linked to the complex of NXS98_06580 [wzt] + NXS98_06585 [wzm] (relation type not given).
- Fe3+ is linked to NXS98_16405 [afuA] (relation type not given).
- Molybdate is linked to the complex of NXS98_15970 [modB] + NXS98_13545 [modA] (relation type not given).
- Lipoprotein is linked to NXS98_10955 [lolC_E_F] (relation type not given).
- Lipopolysaccharide is linked to the complex of lptB + NXS98_10090 [lptG] + NXS98_01680 [lptF] (relation type not given).
- Maltose/Maltodextrin is linked to NXS98_01090 [msmX] (relation type not given).
- Galactose oligosaccharide/Cyclomaltodextrin/Maltodextrin is linked to NXS98_01090 [msmX] (relation type not given).
- L-Valine/L-Leucine/L-Isoleucine is linked to the complex of NXS98_06440 [livF] + NXS98_06435 [livG] + NXS98_06430 [livM] + NXS98_06425 [livH] + NXS98_06420 [livK] (relation type not given).
- Melibiose/Raffinose/Isomaltotriose is linked to NXS98_01090 [msmX] (relation type not given).
- Mannitol/D-Sorbitol is linked to NXS98_01090 [msmX] (relation type not given).
- Sucrose/Maltose/alpha,alpha-Trehalose is linked to NXS98_01090 [msmX] (relation type not given).
- Cellobiose is linked to NXS98_01090 [msmX] (relation type not given).
- alpha-1,5-L-Arabinobiose/alpha-1,5-L-Arabinotriose/alpha-1,5-L-Arabinotetraose is linked to NXS98_01090 [msmX] (relation type not given).
- Chitobiose is linked to NXS98_01090 [msmX] (relation type not given).
- Phospholipid is linked to the complex of NXS98_04695 [mlaF]/NXS98_12750 [mlaF] + NXS98_04690 [mlaE]/NXS98_06345 [mlaE]/NXS98_12755 [mlaE] + NXS98_12745 [mlaD] (relation type not given).
- D-Glucose/D-Mannose is linked to NXS98_01090 [msmX] (relation type not given).
- Fe2+/Manganese is linked to NXS98_12915 [sitB] (relation type not given).
- AI-2/D-Ribose/D-Xylose is linked to the complex of NXS98_01725 [rbsA]/NXS98_03480 [rbsA] + NXS98_01720 [rbsC]/NXS98_03475 [rbsC]/NXS98_03485 [rbsC] + NXS98_01730 [rbsB]/NXS98_03470 [rbsB] (relation type not given).

Genes:
- NXS98_03315: sulfate ABC transporter substrate-binding protein [K23163]
- cysT (NXS98_03305): sulfate ABC transporter permease subunit CysT [K02046]
- cysW (NXS98_03300): sulfate ABC transporter permease subunit CysW [K02047]
- NXS98_03295: ABC transporter ATP-binding protein [K02045; EC 7.3.2.3]
- NXS98_15965: ABC transporter ATP-binding protein [K15497; EC 7.3.2.5, 7.3.2.6]
- NXS98_13545: substrate-binding domain-containing protein [K02020]
- NXS98_15970: ABC transporter permease [K02018]
- NXS98_16405: substrate-binding domain-containing protein [K02012]
- NXS98_01090: ABC transporter ATP-binding protein [K10112; EC 7.5.2.-]
- NXS98_12745: MlaD family protein [K02067]
- NXS98_04690: ABC transporter permease [K02066]
- NXS98_06345: ABC transporter permease [K02066]
- NXS98_12755: ABC transporter permease [K02066]
- NXS98_04695: ABC transporter ATP-binding protein [K02065]
- NXS98_12750: ATP-binding cassette domain-containing protein [K02065]
- NXS98_01730: sugar ABC transporter substrate-binding protein [K10439]
- NXS98_03470: sugar ABC transporter substrate-binding protein [K10439]
- NXS98_01720: ABC transporter permease [K10440]
- NXS98_03475: ABC transporter permease [K10440]
- NXS98_03485: ABC transporter permease [K10440]
- NXS98_01725: sugar ABC transporter ATP-binding protein [K10441; EC 7.5.2.7]
- NXS98_03480: sugar ABC transporter ATP-binding protein [K10441; EC 7.5.2.7]
- NXS98_01175: phosphate ABC transporter substrate-binding protein [K02040]
- NXS98_02095: phosphate ABC transporter substrate-binding protein [K02040]
- pstC (NXS98_01180): phosphate ABC transporter permease subunit PstC [K02037]
- pstC (NXS98_02100): phosphate ABC transporter permease subunit PstC [K02037]
- pstA (NXS98_01185): phosphate ABC transporter permease PstA [K02038]
- pstA (NXS98_02105): phosphate ABC transporter permease PstA [K02038]
- NXS98_01190: phosphate ABC transporter ATP-binding protein [K02036; EC 7.3.2.1]
- NXS98_01195: phosphate ABC transporter ATP-binding protein [K02036; EC 7.3.2.1]
- pstB (NXS98_02110): phosphate ABC transporter ATP-binding protein PstB [K02036; EC 7.3.2.1]
- NXS98_06420: ABC transporter substrate-binding protein [K01999]
- NXS98_06425: branched-chain amino acid ABC transporter permease [K01997]
- NXS98_06430: branched-chain amino acid ABC transporter permease [K01998]
- NXS98_06435: ABC transporter ATP-binding protein [K01995]
- NXS98_06440: ABC transporter ATP-binding protein [K01996]
- NXS98_12915: metal ABC transporter ATP-binding protein [K11607]
- NXS98_06585: ABC transporter permease [K09690]
- NXS98_06580: polysaccharide ABC transporter ATP-binding protein [K09691; EC 7.5.2.14]
- NXS98_10955: ABC transporter permease [K09808]
- NXS98_01680: LptF/LptG family permease [K07091]
- NXS98_10090: LptF/LptG family permease [K11720]
- lptB (NXS98_02150): LPS export ABC transporter ATP-binding protein [K06861; EC 7.5.2.5]
- NXS98_14760: ABC transporter ATP-binding protein [K11085; EC 7.5.2.6]
- NXS98_15610: ABC transporter ATP-binding protein [K18890]

Compounds on the reference map, across all species:
Orthophosphate; L-Glutamate; D-Glucose; Heme; Manganese; Glycine; Zinc cation; L-Alanine; L-Lysine; L-Aspartate; Glutathione; Sulfate; L-Arginine; L-Glutamine; L-Serine; Copper; L-Ornithine; L-Phenylalanine; Urea; Nitrite; Sucrose; sn-Glycerol 3-phosphate; D-Fructose; Oligopeptide; Dipeptide; Choline; Glycerol; Biotin; D-Ribose; L-Leucine; Putrescine; L-Histidine; myo-Inositol; N-Acetyl-D-glucosamine; L-Proline; L-Amino acid; D-Mannose; Cobalt ion; D-Xylose; L-Valine; Cellobiose; L-Threonine; Maltose; Adenosine; Lactose; Nitrate; Taurine; Riboflavin; L-Arabinose; HCO3-; Nickel; Inosine; Uridine; Spermidine; Thiosulfate; Deoxyguanosine; D-Galacturonate; Lipopolysaccharide; Thiamine; Xylitol; Guanosine; Mannitol; L-Isoleucine; 5-Aminolevulinate; Pectate; Cytidine; Carnitine; L-Cystine; Raffinose; Erythritol; Deoxyuridine; Deoxyadenosine; Betaine; D-Sorbitol; D-Methionine; Phospholipid; Deoxycytidine; Choline sulfate; Cyclomaltodextrin; alpha,alpha-Trehalose; Orthophosphoric monoester; Hydroxyproline; Inositol 1-phosphate; 4-Trimethylammoniobutanoate; 4-Amino-5-hydroxymethyl-2-methylpyrimidine; Sodium cation; Cyanate; D-Allose; Phthalate; Xylobiose; Bacitracin; Chitobiose; Nopaline; D-Rhamnose; Xanthosine; Lipoprotein; Maltotriose; Maltodextrin; Oleandomycin; Isomaltotriose; Digalacturonate; 2-Aminoethylphosphonate; Galactose oligosaccharide; Methyl beta-D-galactoside; (E)-4-(Trimethylammonio)but-2-enoate; Octopine; Ciprofloxacin; Melibiose; Deoxyinosine; Vitamin B12; Fe(III)hydroxamate; Fe(III)dicitrate; Fe-enterobactin; Molybdate; Norfloxacin; Capsular polysaccharide; Lipo-oligosaccharide; Teichoic acid; Hemine; Sparfloxacin; Moxifloxacin; Polymyxin B; Colistin sulfate; Fe2+; Fe3+; Alkanesulfonate; Coelichelin; AI-2; Mannopine; Nickel(2+); N-Formyl-4-amino-5-aminomethyl-2-methylpyrimidine; alpha-1,5-L-Arabinobiose; alpha-1,5-L-Arabinotriose; alpha-1,5-L-Arabinotetraose; Aldotetraouronic acid; Tungstate; D-Galactofuranose; S-Methyl-L-cysteine; Maltotetraose
